Polyketide sugar unit biosynthesis - Cystobacter fuscus
KEGG pathway cfus00523
Organism: Cystobacter fuscus (Prokaryotes > Bacteria > Myxococcota > Cystobacter)
The steps and any description are KEGG's general ones. This genome's genes are matched to them by orthology.
Class: Metabolism > Metabolism of terpenoids and polyketides

dTDP-L-Rha biosynthesis, Glc-1P => dTDP-L-Rha (module M00793, complete in this genome):
1) D-Glucose 1-phosphate => dTDP-glucose. dTTP + D-Glucose 1-phosphate <=> Diphosphate + dTDP-glucose (R02328, EC 2.7.7.24). Catalysed by glucose-1-phosphate thymidylyltransferase: CYFUS_006012.
2) dTDP-glucose => dTDP-4-oxo-6-deoxy-D-glucose. dTDP-glucose <=> dTDP-4-oxo-6-deoxy-D-glucose + H2O (R06513, EC 4.2.1.46). Catalysed by dTDP-glucose 4,6-dehydratase: CYFUS_004499, CYFUS_006014.
3) dTDP-4-oxo-6-deoxy-D-glucose <=> dTDP-4-dehydro-beta-L-rhamnose (R06514, EC 5.1.3.13). Catalysed by dTDP-4-dehydrorhamnose 3,5-epimerase: CYFUS_006011.
4) dTDP-4-dehydro-beta-L-rhamnose => dTDP-L-rhamnose. dTDP-L-rhamnose + NADP+ <=> dTDP-4-dehydro-beta-L-rhamnose + NADPH + H+ (R02777, EC 1.1.1.133). Catalysed by dTDP-4-dehydrorhamnose reductase: CYFUS_006013.

Modules complete in this genome:
* dTDP-L-Rha biosynthesis, Glc-1P => dTDP-L-Rha (M00793)
